Glycerophospholipid metabolism in Lentzea jiangxiensis

Class: Membrane lipid metabolism. Proteins placed by automatic annotation (unreviewed entries).

Member: glycerol-3-phosphate dehydrogenase [NAD(P)(+)] (EC 1.1.1.94); glycerol-3-phosphate dehydrogenase (NAD(+)) (EC 1.1.1.8). Genes: gpsA (SAMN05421507_101990, A0A1H0FYP4)
  sn-glycerol 3-phosphate + NAD(+) = dihydroxyacetone phosphate + NADH + H(+) [RHEA:11092]
  sn-glycerol 3-phosphate + NADP(+) = dihydroxyacetone phosphate + NADPH + H(+) [RHEA:11096]
